S-adenosyl-L-methionine biosynthesis in Kluyvera georgiana ATCC 51603

Class: Amino-acid biosynthesis. Proteins placed by automatic annotation (unreviewed entries).

Sub-pathway: S-adenosyl-L-methionine from L-methionine
Step 1 of 1: methionine adenosyltransferase (EC 2.5.1.6). Genes: metK (M989_00899, A0A1B7K5Z4)
  L-methionine + ATP + H2O = S-adenosyl-L-methionine + phosphate + diphosphate [RHEA:21080]
